A KEGG organism pathway
Organism: Streptomyces endophytica (Prokaryotes > Bacteria > Actinomycetota > Streptomyces)
Derived from the reference map by orthology, which does not show that the pathway is active here.

Reaction sequence 1:
1. 5-Phospho-alpha-D-ribose 1-diphosphate + L-Glutamine => 5-Phosphoribosylamine. 5-Phosphoribosylamine + Diphosphate + L-Glutamate <=> L-Glutamine + 5-Phospho-alpha-D-ribose 1-diphosphate + H2O (R01072, EC 2.4.2.14). Catalysed by amidophosphoribosyltransferase: purF (OJ254_10265), purF (OJ254_19810).
2. 5-Phosphoribosylamine => 5'-Phosphoribosylglycinamide. ATP + 5-Phosphoribosylamine + Glycine <=> ADP + Orthophosphate + 5'-Phosphoribosylglycinamide (R04144, EC 6.3.4.13). Catalysed by phosphoribosylamine---glycine ligase: purD (OJ254_10190).
3. 5'-Phosphoribosylglycinamide => 5'-Phosphoribosyl-N-formylglycinamide. 10-Formyltetrahydrofolate + 5'-Phosphoribosylglycinamide <=> Tetrahydrofolate + 5'-Phosphoribosyl-N-formylglycinamide (R04325, EC 2.1.2.2). Catalysed by phosphoribosylglycinamide formyltransferase 1: purN (OJ254_05290), purN (OJ254_19775).
4. 5'-Phosphoribosyl-N-formylglycinamide => 2-(Formamido)-N1-(5'-phosphoribosyl)acetamidine. ATP + 5'-Phosphoribosyl-N-formylglycinamide + L-Glutamine + H2O <=> ADP + Orthophosphate + 2-(Formamido)-N1-(5'-phosphoribosyl)acetamidine + L-Glutamate (R04463, EC 6.3.5.3). Catalysed by phosphoribosylformylglycinamidine synthase subunit PurS: purS (OJ254_10240), purS (OJ254_19790); phosphoribosylformylglycinamidine synthase subunit PurQ / glutaminase: purQ (OJ254_10245), purQ (OJ254_19785); phosphoribosylformylglycinamidine synthase subunit PurL: purL (OJ254_10250), purL (OJ254_19780).
5. 2-(Formamido)-N1-(5'-phosphoribosyl)acetamidine => Aminoimidazole ribotide. ATP + 2-(Formamido)-N1-(5'-phosphoribosyl)acetamidine <=> ADP + Orthophosphate + Aminoimidazole ribotide (R04208, EC 6.3.3.1). Catalysed by phosphoribosylformylglycinamidine cyclo-ligase: purM (OJ254_10270), purM (OJ254_19865).
6. Aminoimidazole ribotide => 5-Carboxyamino-1-(5-phospho-D-ribosyl)imidazole. ATP + Aminoimidazole ribotide + HCO3- <=> ADP + Orthophosphate + 5-Carboxyamino-1-(5-phospho-D-ribosyl)imidazole (R07404, EC 6.3.4.18). Catalysed by 5-(carboxyamino)imidazole ribonucleotide synthase: OJ254_13095.
7. 5-Carboxyamino-1-(5-phospho-D-ribosyl)imidazole <=> 1-(5-Phospho-D-ribosyl)-5-amino-4-imidazolecarboxylate (R07405, EC 5.4.99.18). Catalysed by 5-(carboxyamino)imidazole ribonucleotide mutase: purE (OJ254_13100).
8. 1-(5-Phospho-D-ribosyl)-5-amino-4-imidazolecarboxylate <=> 1-(5'-Phosphoribosyl)-5-amino-4-(N-succinocarboxamide)-imidazole. ATP + 1-(5-Phospho-D-ribosyl)-5-amino-4-imidazolecarboxylate + L-Aspartate <=> ADP + Orthophosphate + 1-(5'-Phosphoribosyl)-5-amino-4-(N-succinocarboxamide)-imidazole (R04591, EC 6.3.2.6). Catalysed by phosphoribosylaminoimidazole-succinocarboxamide synthase: OJ254_10215.
9. 1-(5'-Phosphoribosyl)-5-amino-4-(N-succinocarboxamide)-imidazole <=> 1-(5'-Phosphoribosyl)-5-amino-4-imidazolecarboxamide. 1-(5'-Phosphoribosyl)-5-amino-4-(N-succinocarboxamide)-imidazole <=> Fumarate + 1-(5'-Phosphoribosyl)-5-amino-4-imidazolecarboxamide (R04559, EC 4.3.2.2). Catalysed by adenylosuccinate lyase: purB (OJ254_25105).
10. 1-(5'-Phosphoribosyl)-5-amino-4-imidazolecarboxamide => 1-(5'-Phosphoribosyl)-5-formamido-4-imidazolecarboxamide. 10-Formyltetrahydrofolate + 1-(5'-Phosphoribosyl)-5-amino-4-imidazolecarboxamide <=> Tetrahydrofolate + 1-(5'-Phosphoribosyl)-5-formamido-4-imidazolecarboxamide (R04560, EC 2.1.2.3). Catalysed by phosphoribosylaminoimidazolecarboxamide formyltransferase / IMP cyclohydrolase: purH (OJ254_05285).
11. 1-(5'-Phosphoribosyl)-5-formamido-4-imidazolecarboxamide <=> IMP. IMP + H2O <=> 1-(5'-Phosphoribosyl)-5-formamido-4-imidazolecarboxamide (R01127, EC 3.5.4.10). Catalysed by phosphoribosylaminoimidazolecarboxamide formyltransferase / IMP cyclohydrolase: purH.

Reaction sequence 2:
1. Xanthine => Urate. Xanthine + NAD+ + H2O <=> Urate + NADH + H+ (R02103, EC 1.17.1.4). Catalysed by xanthine dehydrogenase YagR molybdenum-binding subunit: OJ254_26110, OJ254_26200, OJ254_29515; xanthine dehydrogenase YagS FAD-binding subunit: OJ254_26195, OJ254_29520; xanthine dehydrogenase YagT iron-sulfur-binding subunit: OJ254_26120, OJ254_26190, OJ254_29525.
2. Urate => 5-Hydroxyisourate. Urate + Oxygen + H2O <=> 5-Hydroxyisourate + Hydrogen peroxide (R02106, EC 1.7.3.3). Catalysed by urate oxidase: pucL (OJ254_29170).
3. 5-Hydroxyisourate => 5-Hydroxy-2-oxo-4-ureido-2,5-dihydro-1H-imidazole-5-carboxylate. 5-Hydroxyisourate + H2O <=> 5-Hydroxy-2-oxo-4-ureido-2,5-dihydro-1H-imidazole-5-carboxylate (R06601, EC 3.5.2.17). Catalysed by 5-hydroxyisourate hydrolase: uraH (OJ254_29175).
4. 5-Hydroxy-2-oxo-4-ureido-2,5-dihydro-1H-imidazole-5-carboxylate => (S)-Allantoin. 5-Hydroxy-2-oxo-4-ureido-2,5-dihydro-1H-imidazole-5-carboxylate <=> (S)-Allantoin + CO2 (R06604, EC 4.1.1.97). Catalysed by 2-oxo-4-hydroxy-4-carboxy-5-ureidoimidazoline decarboxylase: OJ254_04960, uraD (OJ254_29180).
5. (S)-Allantoin <=> Allantoate. (S)-Allantoin + H2O <=> Allantoate (R02425, EC 3.5.2.5). Catalysed by allantoinase: allB (OJ254_29080).
6. Allantoate <=> Urea. Allantoate + H2O <=> (S)-Ureidoglycolate + Urea (R02422, EC 3.5.3.4). Catalysed by allantoicase: alc (OJ254_14880), alc (OJ254_29075).

Reaction sequence 3 (genes listed for only part of it):
1. AMP => IMP. Reaction R00181. No gene is listed for this step.
2. IMP => Inosine. IMP + H2O <=> Inosine + Orthophosphate (R01126, EC 3.1.3.5). Catalysed by 5'-nucleotidase: OJ254_06260; 5'-nucleotidase: OJ254_14055.
3. From the substrate of step 1: AMP => Adenosine. AMP + H2O <=> Adenosine + Orthophosphate (R00183, EC 3.1.3.5). Catalysed by 5'-nucleotidase: OJ254_06260; 5'-nucleotidase: OJ254_14055.
4. Adenosine => Inosine. Adenosine + H2O <=> Inosine + Ammonia (R01560, EC 3.5.4.4). Catalysed by adenosine deaminase: OJ254_04750, OJ254_22020; purine-nucleoside/S-methyl-5'-thioadenosine phosphorylase / adenosine deaminase: pgeF (OJ254_17700).
5. Inosine <=> Hypoxanthine. Inosine + Orthophosphate <=> Hypoxanthine + alpha-D-Ribose 1-phosphate (R01863, EC 2.4.2.1). Catalysed by purine-nucleoside phosphorylase: OJ254_04670; purine-nucleoside/S-methyl-5'-thioadenosine phosphorylase / adenosine deaminase: pgeF.
6. Hypoxanthine => Xanthine. Hypoxanthine + NAD+ + H2O <=> Xanthine + NADH + H+ (R01768, EC 1.17.1.4). Catalysed by xanthine dehydrogenase YagR molybdenum-binding subunit: OJ254_26110, OJ254_26200, OJ254_29515; xanthine dehydrogenase YagS FAD-binding subunit: OJ254_26195, OJ254_29520; xanthine dehydrogenase YagT iron-sulfur-binding subunit: OJ254_26120, OJ254_26190, OJ254_29525.
7. Xanthine => Urate. Reaction R02103 (OJ254_26110, OJ254_26200, OJ254_29515, OJ254_26195, OJ254_29520, OJ254_26120, OJ254_26190, OJ254_29525), as in step 1 of reaction sequence 2.

Reaction sequence 4:
1. IMP => Xanthosine 5'-phosphate. IMP + NAD+ + H2O <=> Xanthosine 5'-phosphate + NADH + H+ (R01130, EC 1.1.1.205). Catalysed by IMP dehydrogenase: guaB (OJ254_11565), OJ254_11570.
2. Xanthosine 5'-phosphate => GMP. ATP + Xanthosine 5'-phosphate + Ammonia <=> AMP + Diphosphate + GMP (R01230, EC 6.3.5.2). Catalysed by GMP synthase (glutamine-hydrolysing): guaA (OJ254_05465). Alternatively: ATP + Xanthosine 5'-phosphate + L-Glutamine + H2O <=> AMP + Diphosphate + GMP + L-Glutamate (R01231, EC 6.3.5.2). Catalysed by GMP synthase (glutamine-hydrolysing): guaA.
3. GMP <=> GDP. ATP + GMP <=> ADP + GDP (R00332, EC 2.7.4.8). Catalysed by guanylate kinase: gmk (OJ254_21100).
4. GDP <=> GTP. ATP + GDP <=> ADP + GTP (R00330, EC 2.7.4.6). Catalysed by nucleoside-diphosphate kinase: ndk (OJ254_15045).

Reaction sequence 5:
1. IMP => N6-(1,2-Dicarboxyethyl)-AMP. GTP + IMP + L-Aspartate <=> GDP + Orthophosphate + N6-(1,2-Dicarboxyethyl)-AMP (R01135, EC 6.3.4.4). Catalysed by adenylosuccinate synthase: OJ254_10155.
2. N6-(1,2-Dicarboxyethyl)-AMP => AMP. N6-(1,2-Dicarboxyethyl)-AMP <=> Fumarate + AMP (R01083, EC 4.3.2.2). Catalysed by adenylosuccinate lyase: purB.
3. AMP <=> ADP. ATP + AMP <=> 2 ADP (R00127, EC 2.7.4.3). Catalysed by adenylate kinase: OJ254_11345.
4. ADP <=> ATP. ATP + NDP <=> ADP + Nucleoside triphosphate (R00331, EC 2.7.4.6). Catalysed by nucleoside-diphosphate kinase: ndk.

Reaction sequence 6:
1. ADP => dADP. dADP + Thioredoxin disulfide + H2O <=> Thioredoxin + ADP (R02017, EC 1.17.4.1). Catalysed by ribonucleoside-diphosphate reductase alpha chain: OJ254_00395; ribonucleoside-diphosphate reductase beta chain: OJ254_03345.
2. dADP <=> dATP. ATP + dADP <=> ADP + dATP (R01137, EC 2.7.4.6). Catalysed by nucleoside-diphosphate kinase: ndk.
3. New starting compound: GDP => dGDP. dGDP + Thioredoxin disulfide + H2O <=> GDP + Thioredoxin (R02019, EC 1.17.4.1). Catalysed by ribonucleoside-diphosphate reductase alpha chain: OJ254_00395; ribonucleoside-diphosphate reductase beta chain: OJ254_03345.
4. dGDP <=> dGTP. ATP + dGDP <=> ADP + dGTP (R01857, EC 2.7.4.6). Catalysed by nucleoside-diphosphate kinase: ndk.
5. New starting compound: CDP => dCDP. dCDP + Thioredoxin disulfide + H2O <=> Thioredoxin + CDP (R02024, EC 1.17.4.1). Catalysed by ribonucleoside-diphosphate reductase alpha chain: OJ254_00395; ribonucleoside-diphosphate reductase beta chain: OJ254_03345.
6. dCDP => dCTP. ATP + dCDP <=> ADP + dCTP (R02326, EC 2.7.4.6). Catalysed by nucleoside-diphosphate kinase: ndk.
7. New starting compound: UDP => dUDP. dUDP + Thioredoxin disulfide + H2O <=> Thioredoxin + UDP (R02018, EC 1.17.4.1). Catalysed by ribonucleoside-diphosphate reductase alpha chain: OJ254_00395; ribonucleoside-diphosphate reductase beta chain: OJ254_03345.
8. dUDP => dUTP. ATP + dUDP <=> ADP + dUTP (R02331, EC 2.7.4.6). Catalysed by nucleoside-diphosphate kinase: ndk.

Reaction sequence 7 (genes listed for only part of it):
1. GMP => Guanosine. GMP + H2O <=> Guanosine + Orthophosphate (R01227, EC 3.1.3.5). Catalysed by 5'-nucleotidase: OJ254_06260; 5'-nucleotidase: OJ254_14055.
2. Guanosine <=> Guanine. Guanosine + Orthophosphate <=> Guanine + alpha-D-Ribose 1-phosphate (R02147, EC 2.4.2.1). Catalysed by purine-nucleoside phosphorylase: OJ254_04670; purine-nucleoside/S-methyl-5'-thioadenosine phosphorylase / adenosine deaminase: pgeF.
3. Guanine => Xanthine. Reaction R01676. No gene is listed for this step.
4. Xanthine => Urate. Reaction R02103 (OJ254_26110, OJ254_26200, OJ254_29515, OJ254_26195, OJ254_29520, OJ254_26120, OJ254_26190, OJ254_29525), as in step 1 of reaction sequence 2.

Further reactions:
* D-Ribose 5-phosphate => 5-Phospho-alpha-D-ribose 1-diphosphate. ATP + D-Ribose 5-phosphate <=> AMP + 5-Phospho-alpha-D-ribose 1-diphosphate (R01049, EC 2.7.6.1). Catalysed by ribose-phosphate pyrophosphokinase: OJ254_12680.
* 1-(5'-Phosphoribosyl)-5-amino-4-imidazolecarboxamide <=> 5-Amino-4-imidazolecarboxyamide. 1-(5'-Phosphoribosyl)-5-amino-4-imidazolecarboxamide + Diphosphate <=> 5-Amino-4-imidazolecarboxyamide + 5-Phospho-alpha-D-ribose 1-diphosphate (R04378, EC 2.4.2.7). Catalysed by adenine phosphoribosyltransferase: OJ254_20925.
* Adenine <=> Deoxyadenosine. Deoxyadenosine + Orthophosphate <=> Adenine + 2-Deoxy-D-ribose 1-phosphate (R02557, EC 2.4.2.1). Catalysed by purine-nucleoside phosphorylase: OJ254_04670.
* dAMP <=> dADP. ATP + dAMP <=> ADP + dADP (R01547, EC 2.7.4.3). Catalysed by adenylate kinase: OJ254_11345.
* dAMP <=> Deoxyadenosine. dAMP + H2O <=> Deoxyadenosine + Orthophosphate (R02088, EC 3.1.3.5). Catalysed by 5'-nucleotidase: OJ254_06260; 5'-nucleotidase: OJ254_14055.
* Deoxyadenosine => Deoxyinosine. Deoxyadenosine + H2O <=> Deoxyinosine + Ammonia (R02556, EC 3.5.4.4). Catalysed by adenosine deaminase: OJ254_04750, OJ254_22020.
* Deoxyinosine <=> Hypoxanthine. Deoxyinosine + Orthophosphate <=> Hypoxanthine + 2-Deoxy-D-ribose 1-phosphate (R02748, EC 2.4.2.1). Catalysed by purine-nucleoside phosphorylase: OJ254_04670.
* AMP <=> Adenine. AMP + Diphosphate <=> Adenine + 5-Phospho-alpha-D-ribose 1-diphosphate (R00190, EC 2.4.2.7). Catalysed by adenine phosphoribosyltransferase: OJ254_20925.
* Inosine => Hypoxanthine. Inosine + H2O <=> Hypoxanthine + D-Ribose (R01770, EC 3.2.2.2). Catalysed by inosine/uridine nucleosidase: OJ254_25815.
* Adenosine <=> AMP. ATP + Adenosine <=> ADP + AMP (R00185, EC 2.7.1.20). Catalysed by adenosine kinase: OJ254_17335.
* Adenosine <=> Adenine. Adenosine + Orthophosphate <=> Adenine + alpha-D-Ribose 1-phosphate (R01561, EC 2.4.2.1). Catalysed by purine-nucleoside phosphorylase: OJ254_04670; purine-nucleoside/S-methyl-5'-thioadenosine phosphorylase / adenosine deaminase: pgeF.
* Xanthosine 5'-phosphate => Xanthosine. Xanthosine 5'-phosphate + H2O <=> Xanthosine + Orthophosphate (R02719, EC 3.1.3.5). Catalysed by 5'-nucleotidase: OJ254_06260; 5'-nucleotidase: OJ254_14055.
* Xanthosine <=> Xanthine. Xanthosine + Orthophosphate <=> Xanthine + alpha-D-Ribose 1-phosphate (R02297, EC 2.4.2.1). Catalysed by purine-nucleoside phosphorylase: OJ254_04670.
* (S)-Allantoin <=> (R)(-)-Allantoin (R03925, EC 5.1.99.3). Catalysed by allantoin racemase: OJ254_29090.
* Urea => HCO3- + Ammonia. Urea + 2 H2O <=> HCO3- + 2 Ammonia (R13420, EC 3.5.1.5). Catalysed by urease subunit alpha: OJ254_01680; urease subunit beta: OJ254_24930; urease subunit gamma: OJ254_24935.
* ADP => P1,P4-Bis(5'-adenosyl)tetraphosphate. ADP + ATP <=> Orthophosphate + P1,P4-Bis(5'-adenosyl)tetraphosphate (R00126, EC 2.7.7.53). Catalysed by ATP adenylyltransferase: OJ254_20835.
* ATP => 3',5'-Cyclic AMP. ATP <=> 3',5'-Cyclic AMP + Diphosphate (R00089, EC 4.6.1.1). Catalysed by adenylate cyclase: OJ254_04570.
* GMP => IMP. IMP + Ammonia + NADP+ <=> GMP + NADPH + H+ (R01134, EC 1.7.1.7). Catalysed by GMP reductase: OJ254_21165.
* dGTP => dGMP. dGTP + H2O <=> dGMP + Diphosphate (R01855, EC 3.6.1.-). Catalysed by XTP/dITP diphosphohydrolase: rdgB (OJ254_13845).
* dGMP <=> Deoxyguanosine. dGMP + H2O <=> Deoxyguanosine + Orthophosphate (R01968, EC 3.1.3.5). Catalysed by 5'-nucleotidase: OJ254_06260; 5'-nucleotidase: OJ254_14055.
* dGMP <=> dGDP. ATP + dGMP <=> ADP + dGDP (R02090, EC 2.7.4.8). Catalysed by guanylate kinase: gmk.
* N6-Succino-2-amino-2'-deoxyadenylate => dZMP. N6-Succino-2-amino-2'-deoxyadenylate <=> dZMP + Fumarate (R12851, EC 4.3.2.2). Catalysed by adenylosuccinate lyase: purB.
* dZMP => dZDP. dZMP + ATP <=> dZDP + ADP (R12852, EC 2.7.4.8). Catalysed by guanylate kinase: gmk.
* dZDP => dZTP. dZDP + ATP <=> dZTP + ADP (R12853, EC 2.7.4.6). Catalysed by nucleoside-diphosphate kinase: ndk.
* Deoxyguanosine <=> Guanine. Deoxyguanosine + Orthophosphate <=> Guanine + 2-Deoxy-D-ribose 1-phosphate (R01969, EC 2.4.2.1). Catalysed by purine-nucleoside phosphorylase: OJ254_04670.
* dGTP => Deoxyguanosine. dGTP + H2O <=> Deoxyguanosine + Triphosphate (R01856, EC 3.1.5.1). Catalysed by dGTPase: OJ254_15835.
* GTP => Guanosine 3'-diphosphate 5'-triphosphate. ATP + GTP <=> AMP + Guanosine 3'-diphosphate 5'-triphosphate (R00429, EC 2.7.6.5). Catalysed by GTP diphosphokinase / guanosine-3',5'-bis(diphosphate) 3'-diphosphatase: OJ254_00450.
* Guanosine 3'-diphosphate 5'-triphosphate <=> Guanosine 3',5'-bis(diphosphate). Guanosine 3'-diphosphate 5'-triphosphate + H2O <=> Guanosine 3',5'-bis(diphosphate) + Orthophosphate (R03409, EC 3.6.1.11, 3.6.1.40). Catalysed by exopolyphosphatase / guanosine-5'-triphosphate,3'-diphosphate pyrophosphatase: OJ254_06830, OJ254_12855.
* Guanosine 3',5'-bis(diphosphate) <=> GDP. Guanosine 3',5'-bis(diphosphate) + H2O <=> GDP + Diphosphate (R00336, EC 3.1.7.2). Catalysed by GTP diphosphokinase / guanosine-3',5'-bis(diphosphate) 3'-diphosphatase: OJ254_00450.
* GTP => 3',5'-Cyclic GMP. GTP <=> 3',5'-Cyclic GMP + Diphosphate (R00434, EC 4.6.1.1). Catalysed by adenylate cyclase: OJ254_04570.
* IDP <=> ITP. ATP + IDP <=> ADP + ITP (R00722, EC 2.7.4.6). Catalysed by nucleoside-diphosphate kinase: ndk.
* ITP => IMP. ITP + H2O <=> IMP + Diphosphate (R00720, EC 3.6.1.66). Catalysed by XTP/dITP diphosphohydrolase: rdgB.
* XTP => Xanthosine 5'-phosphate. XTP + H2O <=> Xanthosine 5'-phosphate + Diphosphate (R02720, EC 3.6.1.66). Catalysed by XTP/dITP diphosphohydrolase: rdgB.
* dIDP <=> dITP. ATP + dIDP <=> ADP + dITP (R03530, EC 2.7.4.6). Catalysed by nucleoside-diphosphate kinase: ndk.
* dITP => 2'-Deoxyinosine 5'-phosphate. dITP + H2O <=> 2'-Deoxyinosine 5'-phosphate + Diphosphate (R03531, EC 3.6.1.66). Catalysed by XTP/dITP diphosphohydrolase: rdgB.
* 2',3'-Cyclic AMP => 3'-AMP. 2',3'-Cyclic AMP + H2O <=> 3'-AMP (R03537, EC 3.1.4.16). Catalysed by 2',3'-cyclic-nucleotide 2'-phosphodiesterase / 3'-nucleotidase: OJ254_18085.
* 3'-AMP => Adenosine. 3'-AMP + H2O <=> Adenosine + Orthophosphate (R01562, EC 3.1.3.6). Catalysed by 2',3'-cyclic-nucleotide 2'-phosphodiesterase / 3'-nucleotidase: OJ254_18085.
* 2',3'-Cyclic GMP => Guanosine 3'-phosphate. 2',3'-Cyclic GMP + H2O <=> Guanosine 3'-phosphate (R05135, EC 3.1.4.16). Catalysed by 2',3'-cyclic-nucleotide 2'-phosphodiesterase / 3'-nucleotidase: OJ254_18085.
* Guanosine 3'-phosphate => Guanosine. Guanosine 3'-phosphate + H2O <=> Guanosine + Orthophosphate (R02148, EC 3.1.3.6). Catalysed by 2',3'-cyclic-nucleotide 2'-phosphodiesterase / 3'-nucleotidase: OJ254_18085.
* Sulfate => Adenylyl sulfate. ATP + Sulfate <=> Diphosphate + Adenylyl sulfate (R00529, EC 2.7.7.4). Catalysed by sulfate adenylyltransferase subunit 1: OJ254_29715; sulfate adenylyltransferase subunit 2: cysD (OJ254_29710).
* Adenylyl sulfate => 3'-Phosphoadenylyl sulfate. ATP + Adenylyl sulfate <=> ADP + 3'-Phosphoadenylyl sulfate (R00509, EC 2.7.1.25). Catalysed by adenylylsulfate kinase: cysC (OJ254_29705).
* Adenylyl sulfate => P1,P4-Bis(5'-adenosyl)tetraphosphate. Adenylyl sulfate + ATP <=> Sulfate + P1,P4-Bis(5'-adenosyl)tetraphosphate (R01618, EC 2.7.7.53). Catalysed by ATP adenylyltransferase: OJ254_20835.

The pathway described above: Purine metabolism - Streptomyces endophytica
KEGG pathway seng00230
Class: Metabolism > Nucleotide metabolism

Modules complete in this genome:
* De novo purine biosynthesis, PRPP + glutamine => IMP (M00048)
* Adenine ribonucleotide biosynthesis, IMP => ADP,ATP (M00049)
* Guanine ribonucleotide biosynthesis, IMP => GDP,GTP (M00050)
* Deoxyribonucleotide biosynthesis, ADP/GDP/CDP/UDP => dATP/dGTP/dCTP/dUTP (M00053)
* PRPP biosynthesis, ribose-5P => PRPP (M00005)
* Purine degradation, xanthine => urea (M00546)
* Adenine ribonucleotide degradation, AMP => Urate (M00958)
